A KEGG organism pathway
Organism: Nitrosospira lacus (Prokaryotes > Bacteria > Betaproteobacteria > Nitrosospira)
The steps and any description are KEGG's general ones. This genome's genes are matched to them by orthology.

Reaction sequence 1
(1) D-Glucose 1-phosphate => dTDP-glucose. dTTP + D-Glucose 1-phosphate <=> Diphosphate + dTDP-glucose (R02328, EC 2.7.7.24). Catalysed by glucose-1-phosphate thymidylyltransferase: rfbA (EBAPG3_001370).
(2) dTDP-glucose => dTDP-4-oxo-6-deoxy-D-glucose. dTDP-glucose <=> dTDP-4-oxo-6-deoxy-D-glucose + H2O (R06513, EC 4.2.1.46). Catalysed by dTDP-glucose 4,6-dehydratase: rfbB (EBAPG3_001380).
(3) dTDP-4-oxo-6-deoxy-D-glucose <=> dTDP-4-dehydro-beta-L-rhamnose (R06514, EC 5.1.3.13). Catalysed by dTDP-4-dehydrorhamnose 3,5-epimerase: rfbC (EBAPG3_001365).
(4) dTDP-4-dehydro-beta-L-rhamnose => dTDP-L-rhamnose. dTDP-L-rhamnose + NADP+ <=> dTDP-4-dehydro-beta-L-rhamnose + NADPH + H+ (R02777, EC 1.1.1.133). Catalysed by dTDP-4-dehydrorhamnose reductase: EBAPG3_001375.

Reaction sequence 2
(1) UDP-N-acetyl-alpha-D-glucosamine => UDP-N-acetyl-2-amino-2-deoxy-D-glucuronate. UDP-N-acetyl-alpha-D-glucosamine + 2 NAD+ + H2O <=> UDP-N-acetyl-2-amino-2-deoxy-D-glucuronate + 2 NADH + 2 H+ (R00421, EC 1.1.1.136). Catalysed by UDP-N-acetyl-D-glucosamine/UDP-N-acetyl-D-galactosamine dehydrogenase: EBAPG3_001350.
(2) UDP-N-acetyl-2-amino-2-deoxy-D-glucuronate <=> UDP-N-acetyl-D-galactosaminuronic acid (R08706, EC 5.1.3.45). Catalysed by UDP-N-acetylglucosamine/UDP-N-acetyl-alpha-D-glucosaminouronate 4-epimerase: EBAPG3_001345.
(3) From the substrate of step 1: UDP-N-acetyl-alpha-D-glucosamine <=> UDP-N-acetyl-D-galactosamine (R00418, EC 5.1.3.7). Catalysed by UDP-N-acetylglucosamine/UDP-N-acetyl-alpha-D-glucosaminouronate 4-epimerase: EBAPG3_001345.
(4) UDP-N-acetyl-D-galactosamine => UDP-N-acetyl-D-galactosaminuronic acid. UDP-N-acetyl-D-galactosamine + 2 NAD+ + H2O <=> UDP-N-acetyl-D-galactosaminuronic acid + 2 NADH + 2 H+ (R06894, EC 1.1.1.-). Catalysed by UDP-N-acetyl-D-glucosamine/UDP-N-acetyl-D-galactosamine dehydrogenase: EBAPG3_001350.

Reaction sequence 3
(1) GDP-mannose => GDP-4-dehydro-6-deoxy-D-mannose. GDP-mannose <=> GDP-4-dehydro-6-deoxy-D-mannose + H2O (R00888, EC 4.2.1.47). Catalysed by GDPmannose 4,6-dehydratase: gmd (EBAPG3_001460).
(2) GDP-4-dehydro-6-deoxy-D-mannose => GDP-L-fucose. GDP-L-fucose + NADP+ <=> GDP-4-dehydro-6-deoxy-D-mannose + NADPH + H+ (R05692, EC 1.1.1.271). Catalysed by GDP-L-fucose synthase: EBAPG3_001455.

Further reactions
CDP-4-dehydro-6-deoxy-D-glucose => CDP-4-dehydro-3,6-dideoxy-D-glucose. CDP-4-dehydro-3,6-dideoxy-D-glucose + NAD+ + H2O <=> CDP-4-dehydro-6-deoxy-D-glucose + NADH + H+ (R03391, EC 1.17.1.1). Catalysed by CDP-4-dehydro-6-deoxyglucose reductase, E3: EBAPG3_002985.
CDP-4-dehydro-6-deoxy-D-glucose => CDP-4-dehydro-3,6-dideoxy-D-glucose. CDP-4-dehydro-3,6-dideoxy-D-glucose + NADP+ + H2O <=> CDP-4-dehydro-6-deoxy-D-glucose + NADPH + H+ (R03392, EC 1.17.1.1). Catalysed by CDP-4-dehydro-6-deoxyglucose reductase, E3: EBAPG3_002985.
UDP-N-acetyl-alpha-D-glucosamine <=> UDP-N-acetyl-D-mannosamine (R00420, EC 5.1.3.14). Catalysed by UDP-N-acetylglucosamine 2-epimerase (non-hydrolysing): EBAPG3_001415.
D-Mannose 1-phosphate <=> GDP-mannose. GTP + D-Mannose 1-phosphate <=> Diphosphate + GDP-mannose (R00885, EC 2.7.7.13). Catalysed by mannose-1-phosphate guanylyltransferase / mannose-6-phosphate isomerase: EBAPG3_001400.
D-Glucose 1-phosphate <=> UDP-glucose. UTP + D-Glucose 1-phosphate <=> Diphosphate + UDP-glucose (R00289, EC 2.7.7.9). Catalysed by UTP--glucose-1-phosphate uridylyltransferase: galU (EBAPG3_005370).
N-Acetyl-alpha-D-glucosamine 1-phosphate => UDP-N-acetyl-alpha-D-glucosamine. UTP + N-Acetyl-alpha-D-glucosamine 1-phosphate <=> Diphosphate + UDP-N-acetyl-alpha-D-glucosamine (R00416, EC 2.7.7.23). Catalysed by bifunctional UDP-N-acetylglucosamine pyrophosphorylase / glucosamine-1-phosphate N-acetyltransferase: glmU (EBAPG3_001175).

Other genes on the map
galE (EBAPG3_001405): UDP-glucose 4-epimerase GalE [K01784; EC 5.1.3.2]
EBAPG3_004145: NAD(P)-dependent oxidoreductase [K01784; EC 5.1.3.2]

The pathway described above: O-Antigen nucleotide sugar biosynthesis - Nitrosospira lacus
KEGG pathway nlc00541
Class: Metabolism > Glycan biosynthesis and metabolism

Modules complete in this genome
dTDP-L-Rha biosynthesis, Glc-1P => dTDP-L-Rha (M00793)
GDP-L-Fuc biosynthesis, GDP-Man => GDP-L-Fuc (M01016)
UDP-GalNAcA biosynthesis, UDP-GlcNAc => UDP-GalNAcA (M01036)
